A KEGG organism pathway
Organism: Campylobacter sputorum (Prokaryotes > Bacteria > Campylobacterota > Campylobacter)
Projected from a reference pathway through KEGG orthologs, so not all of it need apply to this organism.

[Reaction sequence 1]
(1) GTP => Formamidopyrimidine nucleoside triphosphate. GTP + H2O <=> Formamidopyrimidine nucleoside triphosphate (R00428, EC 3.5.4.16). Catalysed by GTP cyclohydrolase IA: folE (CSF_0315); GTP cyclohydrolase I: CSF_1268.
(2) Formamidopyrimidine nucleoside triphosphate => 2,5-Diaminopyrimidine nucleoside triphosphate. Formamidopyrimidine nucleoside triphosphate + H2O <=> 2,5-Diaminopyrimidine nucleoside triphosphate + Formate (R05046, EC 3.5.4.16). Catalysed by GTP cyclohydrolase IA: folE; GTP cyclohydrolase I: CSF_1268.
(3) 2,5-Diaminopyrimidine nucleoside triphosphate <=> 2,5-Diamino-6-(5'-triphosphoryl-3',4'-trihydroxy-2'-oxopentyl)-amino-4-oxopyrimidine (R05048, EC 3.5.4.16). Catalysed by GTP cyclohydrolase IA: folE; GTP cyclohydrolase I: CSF_1268.
(4) 2,5-Diamino-6-(5'-triphosphoryl-3',4'-trihydroxy-2'-oxopentyl)-amino-4-oxopyrimidine => 7,8-Dihydroneopterin 3'-triphosphate. 7,8-Dihydroneopterin 3'-triphosphate + H2O <=> 2,5-Diamino-6-(5'-triphosphoryl-3',4'-trihydroxy-2'-oxopentyl)-amino-4-oxopyrimidine (R04639, EC 3.5.4.16). Catalysed by GTP cyclohydrolase IA: folE; GTP cyclohydrolase I: CSF_1268.
(5) 7,8-Dihydroneopterin 3'-triphosphate => 6-Carboxy-5,6,7,8-tetrahydropterin. 7,8-Dihydroneopterin 3'-triphosphate + H2O <=> 6-Carboxy-5,6,7,8-tetrahydropterin + Acetaldehyde + Triphosphate (R09959, EC 4.1.2.50). Catalysed by 6-pyruvoyltetrahydropterin/6-carboxytetrahydropterin synthase: queD (CSF_1525).
(6) 6-Carboxy-5,6,7,8-tetrahydropterin => 7-Carboxy-7-carbaguanine. 6-Carboxy-5,6,7,8-tetrahydropterin <=> 7-Carboxy-7-carbaguanine + Ammonia (R10002, EC 4.3.99.3). Catalysed by 7-carboxy-7-deazaguanine synthase: queE (CSF_1526).
(7) 7-Carboxy-7-carbaguanine => 7-Cyano-7-carbaguanine. 2 ATP + Ammonia + 7-Carboxy-7-carbaguanine <=> 2 AMP + 2 Diphosphate + 7-Cyano-7-carbaguanine (R09978, EC 6.3.4.20). Catalysed by 7-cyano-7-deazaguanine synthase: queC (CSF_0392).
(8) 7-Cyano-7-carbaguanine => 7-Aminomethyl-7-carbaguanine. 7-Aminomethyl-7-carbaguanine + 2 NADP+ <=> 7-Cyano-7-carbaguanine + 2 NADPH + 2 H+ (R07605, EC 1.7.1.13). Catalysed by 7-cyano-7-deazaguanine reductase: queF (CSF_0005).

[Reaction sequence 2]
(1) GTP => (8S)-3',8-Cyclo-7,8-dihydroguanosine 5'-triphosphate. GTP + S-Adenosyl-L-methionine + Reduced acceptor <=> (8S)-3',8-Cyclo-7,8-dihydroguanosine 5'-triphosphate + 5'-Deoxyadenosine + L-Methionine + Acceptor (R09394, EC 4.1.99.22). Catalysed by GTP 3',8-cyclase: moaA (CSF_1527).
(2) (8S)-3',8-Cyclo-7,8-dihydroguanosine 5'-triphosphate => Precursor Z. (8S)-3',8-Cyclo-7,8-dihydroguanosine 5'-triphosphate + H2O <=> Precursor Z + Diphosphate (R11372, EC 4.6.1.17). Catalysed by cyclic pyranopterin monophosphate synthase: moaC (CSF_0171).
(3) Precursor Z => Molybdopterin. Precursor Z + 2 Thiocarboxy-[sulfur-carrier protein] <=> Molybdopterin + 2 Sulfur-carrier protein (R09395, EC 2.8.1.12). Catalysed by molybdopterin synthase catalytic subunit: moaE (CSF_1213).
(4) Molybdopterin => Adenylated molybdopterin. ATP + Molybdopterin <=> Diphosphate + Adenylated molybdopterin (R09726, EC 2.7.7.75). Catalysed by molybdopterin adenylyltransferase: mogA (CSF_0234).
(5) Adenylated molybdopterin => Molybdoenzyme molybdenum cofactor. Adenylated molybdopterin + Molybdate <=> Molybdoenzyme molybdenum cofactor + AMP + H2O (R09735, EC 2.10.1.1). Catalysed by molybdopterin molybdotransferase: moeA2 (CSF_1130), moeA1 (CSF_1214).

[Reaction sequence 3 (genes listed for only part of it)]
(1) GTP => Formamidopyrimidine nucleoside triphosphate. Reaction R00428 (folE, CSF_1268), as in step 1 of reaction sequence 1.
(2) Formamidopyrimidine nucleoside triphosphate => 2,5-Diaminopyrimidine nucleoside triphosphate. Reaction R05046 (folE, CSF_1268), as in step 2 of reaction sequence 1.
(3) 2,5-Diaminopyrimidine nucleoside triphosphate => 2,5-Diamino-6-(5'-triphosphoryl-3',4'-trihydroxy-2'-oxopentyl)-amino-4-oxopyrimidine. Reaction R05048 (folE, CSF_1268), as in step 3 of reaction sequence 1.
(4) 2,5-Diamino-6-(5'-triphosphoryl-3',4'-trihydroxy-2'-oxopentyl)-amino-4-oxopyrimidine => 7,8-Dihydroneopterin 3'-triphosphate. Reaction R04639 (folE, CSF_1268), as in step 4 of reaction sequence 1.
(5) 7,8-Dihydroneopterin 3'-triphosphate => Dihydroneopterin phosphate. Reaction R04638. No gene is listed for this step.
(6) Dihydroneopterin phosphate => 7,8-Dihydroneopterin. Reaction R04621. No gene is listed for this step.
(7) 7,8-Dihydroneopterin => 6-(Hydroxymethyl)-7,8-dihydropterin. 7,8-Dihydroneopterin <=> Glycolaldehyde + 6-(Hydroxymethyl)-7,8-dihydropterin (R03504, EC 4.1.2.25). Catalysed by 7,8-dihydroneopterin aldolase/epimerase/oxygenase: folB (CSF_0276).
(8) 6-(Hydroxymethyl)-7,8-dihydropterin => 6-Hydroxymethyl-7,8-dihydropterin diphosphate. ATP + 6-(Hydroxymethyl)-7,8-dihydropterin <=> AMP + 6-Hydroxymethyl-7,8-dihydropterin diphosphate (R03503, EC 2.7.6.3). Catalysed by 2-amino-4-hydroxy-6-hydroxymethyldihydropteridine diphosphokinase: folK (CSF_0561).
(9) From the product of step 7: 6-(Hydroxymethyl)-7,8-dihydropterin => Dihydropteroate. 6-(Hydroxymethyl)-7,8-dihydropterin + 4-Aminobenzoate <=> Dihydropteroate + H2O (R03066, EC 2.5.1.15). Catalysed by dihydropteroate synthase: folP (CSF_0441).
(10) From the product of step 8: 6-Hydroxymethyl-7,8-dihydropterin diphosphate => Dihydropteroate. 6-Hydroxymethyl-7,8-dihydropterin diphosphate + 4-Aminobenzoate <=> Diphosphate + Dihydropteroate (R03067, EC 2.5.1.15). Catalysed by dihydropteroate synthase: folP.
(11) Dihydropteroate => Dihydrofolate. ATP + Dihydropteroate + L-Glutamate <=> ADP + Orthophosphate + Dihydrofolate (R02237, EC 6.3.2.12, 6.3.2.17). Catalysed by dihydrofolate synthase / folylpolyglutamate synthase: folC (CSF_0750).
(12) Dihydrofolate <=> Tetrahydrofolate. Reaction R00936 or R00939. No gene is listed for this step.

[Further reactions]
* GTP => 2,5-Diamino-6-(5-phospho-D-ribosylamino)pyrimidin-4(3H)-one. GTP + 4 H2O <=> Formate + 2,5-Diamino-6-(5-phospho-D-ribosylamino)pyrimidin-4(3H)-one + 2 Orthophosphate (R00425, EC 3.5.4.25). Catalysed by GTP cyclohydrolase II: ribA (CSF_1316); 3,4-dihydroxy 2-butanone 4-phosphate synthase / GTP cyclohydrolase II: ribAB (CSF_0167).
* 7,8-Dihydroneopterin 3'-triphosphate => 6-Pyruvoyltetrahydropterin. 7,8-Dihydroneopterin 3'-triphosphate <=> 6-Pyruvoyltetrahydropterin + Triphosphate (R04286, EC 4.2.3.12). Catalysed by 6-pyruvoyltetrahydropterin/6-carboxytetrahydropterin synthase: queD.
* 7,8-Dihydroneopterin => 7,8-Dihydroxanthopterin. 7,8-Dihydroneopterin + Oxygen <=> 7,8-Dihydroxanthopterin + Formate + Glycolaldehyde (R11037, EC 1.13.11.81). Catalysed by 7,8-dihydroneopterin aldolase/epimerase/oxygenase: folB.
* 7,8-Dihydroneopterin <=> 7,8-Dihydromonapterin (R11073, EC 5.1.99.8). Catalysed by 7,8-dihydroneopterin aldolase/epimerase/oxygenase: folB.
* Tetrahydrofolate <=> THF-L-glutamate. ATP + Tetrahydrofolate + L-Glutamate <=> ADP + Orthophosphate + THF-L-glutamate (R00942, EC 6.3.2.17). Catalysed by dihydrofolate synthase / folylpolyglutamate synthase: folC.
* Molybdoenzyme molybdenum cofactor => Guanylyl molybdenum cofactor. Molybdoenzyme molybdenum cofactor + GTP <=> Guanylyl molybdenum cofactor + Diphosphate (R11581, EC 2.7.7.77). Catalysed by molybdenum cofactor guanylyltransferase: mobA (CSF_1493).
* Chorismate => 4-Amino-4-deoxychorismate. Chorismate + L-Glutamine <=> 4-Amino-4-deoxychorismate + L-Glutamate (R01716, EC 2.6.1.85). Catalysed by para-aminobenzoate synthetase component I: pabB (CSF_1487).
* 4-Amino-4-deoxychorismate => 4-Aminobenzoate. 4-Amino-4-deoxychorismate <=> 4-Aminobenzoate + Pyruvate (R05553, EC 4.1.3.38). Catalysed by 4-amino-4-deoxychorismate lyase: CSF_1486.
* THF-polyglutamate <=> THF-polyglutamate. ATP + THF-polyglutamate(n) + L-Glutamate <=> ADP + Orthophosphate + THF-polyglutamate(n+1) (R04241, EC 6.3.2.17). Catalysed by dihydrofolate synthase / folylpolyglutamate synthase: folC.

[Compounds on the reference map, across all species]
GTP; Tetrahydrofolate; 5-Phospho-alpha-D-ribose 1-diphosphate; 4-Hydroxybenzoate; Chorismate; Glycolaldehyde; Dihydrobiopterin; Tetrahydrobiopterin; Dihydrofolate; Folate; 4-Aminobenzoate; Sepiapterin; Dihydropteroate; 5,6,7,8-Tetrahydromethanopterin; 6-(Hydroxymethyl)-7,8-dihydropterin; 2,5-Diamino-6-(5-phospho-D-ribosylamino)pyrimidin-4(3H)-one; Pyrimidodiazepine; 7,8-Dihydrobiopterin; THF-polyglutamate; 6-Pyruvoyltetrahydropterin; 6-Lactoyl-5,6,7,8-tetrahydropterin; 6-Hydroxymethyl-7,8-dihydropterin diphosphate; 7,8-Dihydroneopterin; 7,8-Dihydroneopterin 3'-triphosphate; Formamidopyrimidine nucleoside triphosphate; 2,5-Diaminopyrimidine nucleoside triphosphate; Molybdopterin; Dihydroneopterin phosphate; Neopterin; 7,8-Dihydromethanopterin; 2,5-Diamino-6-(5'-triphosphoryl-3',4'-trihydroxy-2'-oxopentyl)-amino-4-oxopyrimidine; Biopterin; THF-L-glutamate; 4-Amino-4-deoxychorismate; 4a-Hydroxytetrahydrobiopterin; 7-Cyano-7-carbaguanine; 7-Aminomethyl-7-carbaguanine; Molybdoenzyme molybdenum cofactor; Precursor Z; Tetrahydrosarcinapterin; Adenylated molybdopterin; Guanylyl molybdenum cofactor; 6-Carboxy-5,6,7,8-tetrahydropterin; 7-Carboxy-7-carbaguanine; L-threo-Tetrahydrobiopterin; 4-(beta-D-Ribofuranosyl)aniline 5'-phosphate; N-[(7,8-Dihydropterin-6-yl)methyl]-4-(beta-D-ribofuranosyl)aniline 5'-phosphate; 7,8-Dihydroneopterin 2'-phosphate; 7,8-Dihydroneopterin 2',3'-cyclic phosphate; 5,6,7,8-Tetrahydromonapterin; 7,8-Dihydromonapterin; 7,8-Dihydroxanthopterin; 7,8-Dihydromonapterin 3'-triphosphate; 4-(beta-D-Ribofuranosyl)phenol 5'-phosphate; (8S)-3',8-Cyclo-7,8-dihydroguanosine 5'-triphosphate; Cytidylyl molybdenum cofactor; Thio-molybdenum cofactor; 6-(1'-Hydroxy-2'-oxopropyl)-tetrahydropterin

This pathway is Folate biosynthesis - Campylobacter sputorum.
KEGG pathway cspf00790
Class: Metabolism > Metabolism of cofactors and vitamins

[Modules complete in this genome]
* Molybdenum cofactor biosynthesis, GTP => molybdenum cofactor (M00880)
* PreQ1 biosynthesis, GTP => 7-Aminomethyl-7-deazaguanine (M00988)

[Related pathways]
* Purine metabolism; Phenylalanine, tyrosine and tryptophan biosynthesis; One carbon pool by folate; Methane metabolism
